Organism: Malus domestica
Source: MapMan bin assignment (PLAZA 5.0)

Genes assigned to this bin (2):
- MD07G1008300
- MD04G1078200

MapMan bin: Lipid metabolism > phytosterol biosynthesis > phytosterol C4-demethylation complex > methylsterol monooxygenase component SMO1
Identifier: 5.5.2.1
Parent bin: Lipid metabolism > phytosterol biosynthesis > phytosterol C4-demethylation complex
